Fatty acid degradation - Salinispira pacifica
KEGG pathway slr00071
Organism: Salinispira pacifica (Prokaryotes > Bacteria > Spirochaetota > Salinispira)
The steps and any description are KEGG's general ones. This genome's genes are matched to them by orthology.
Class: Metabolism > Lipid metabolism

beta-Oxidation (module M00087, partly present)
(1) Palmitoyl-CoA => trans-Hexadec-2-enoyl-CoA. Reaction R01279. No gene is listed for this step.
(2) trans-Hexadec-2-enoyl-CoA <=> (S)-3-Hydroxyhexadecanoyl-CoA. (S)-3-Hydroxyhexadecanoyl-CoA <=> trans-Hexadec-2-enoyl-CoA + H2O (R04738, EC 4.2.1.17). Catalysed by 3-hydroxyacyl-CoA dehydrogenase / enoyl-CoA hydratase / 3-hydroxybutyryl-CoA epimerase: L21SP2_2377.
(3) (S)-3-Hydroxyhexadecanoyl-CoA <=> 3-Oxopalmitoyl-CoA. (S)-3-Hydroxyhexadecanoyl-CoA + NAD+ <=> 3-Oxopalmitoyl-CoA + NADH + H+ (R04737, EC 1.1.1.35). Catalysed by 3-hydroxyacyl-CoA dehydrogenase / enoyl-CoA hydratase / 3-hydroxybutyryl-CoA epimerase: L21SP2_2377.
(4) 3-Oxopalmitoyl-CoA <=> Tetradecanoyl-CoA + Acetyl-CoA. Tetradecanoyl-CoA + Acetyl-CoA <=> CoA + 3-Oxopalmitoyl-CoA (R03991, EC 2.3.1.16). Catalysed by acetyl-CoA acyltransferase: L21SP2_2376.
(5) Tetradecanoyl-CoA => trans-Tetradec-2-enoyl-CoA. Reaction R03990. No gene is listed for this step.
(6) trans-Tetradec-2-enoyl-CoA <=> (S)-3-Hydroxytetradecanoyl-CoA. (S)-3-Hydroxytetradecanoyl-CoA <=> trans-Tetradec-2-enoyl-CoA + H2O (R04740, EC 4.2.1.17). Catalysed by 3-hydroxyacyl-CoA dehydrogenase / enoyl-CoA hydratase / 3-hydroxybutyryl-CoA epimerase: L21SP2_2377.
(7) (S)-3-Hydroxytetradecanoyl-CoA <=> 3-Oxotetradecanoyl-CoA. (S)-3-Hydroxytetradecanoyl-CoA + NAD+ <=> 3-Oxotetradecanoyl-CoA + NADH (R04739, EC 1.1.1.35). Catalysed by 3-hydroxyacyl-CoA dehydrogenase / enoyl-CoA hydratase / 3-hydroxybutyryl-CoA epimerase: L21SP2_2377.
(8) 3-Oxotetradecanoyl-CoA <=> Lauroyl-CoA + Acetyl-CoA. Lauroyl-CoA + Acetyl-CoA <=> CoA + 3-Oxotetradecanoyl-CoA (R03858, EC 2.3.1.16). Catalysed by acetyl-CoA acyltransferase: L21SP2_2376.
(9) Lauroyl-CoA => 2-trans-Dodecenoyl-CoA. Reaction R03857. No gene is listed for this step.
(10) 2-trans-Dodecenoyl-CoA <=> (S)-3-Hydroxydodecanoyl-CoA. (S)-3-Hydroxydodecanoyl-CoA <=> 2-trans-Dodecenoyl-CoA + H2O (R04170, EC 4.2.1.17). Catalysed by 3-hydroxyacyl-CoA dehydrogenase / enoyl-CoA hydratase / 3-hydroxybutyryl-CoA epimerase: L21SP2_2377.
(11) (S)-3-Hydroxydodecanoyl-CoA <=> 3-Oxododecanoyl-CoA. (S)-3-Hydroxydodecanoyl-CoA + NAD+ <=> 3-Oxododecanoyl-CoA + NADH + H+ (R04741, EC 1.1.1.35). Catalysed by 3-hydroxyacyl-CoA dehydrogenase / enoyl-CoA hydratase / 3-hydroxybutyryl-CoA epimerase: L21SP2_2377.
(12) 3-Oxododecanoyl-CoA <=> Decanoyl-CoA + Acetyl-CoA. Decanoyl-CoA + Acetyl-CoA <=> CoA + 3-Oxododecanoyl-CoA (R04742, EC 2.3.1.16). Catalysed by acetyl-CoA acyltransferase: L21SP2_2376.
(13) Decanoyl-CoA => trans-Dec-2-enoyl-CoA. Reaction R04754. No gene is listed for this step.
(14) trans-Dec-2-enoyl-CoA <=> (S)-Hydroxydecanoyl-CoA. (S)-Hydroxydecanoyl-CoA <=> trans-Dec-2-enoyl-CoA + H2O (R04744, EC 4.2.1.17). Catalysed by 3-hydroxyacyl-CoA dehydrogenase / enoyl-CoA hydratase / 3-hydroxybutyryl-CoA epimerase: L21SP2_2377.
(15) (S)-Hydroxydecanoyl-CoA <=> 3-Oxodecanoyl-CoA. Reaction R04743. No gene is listed for this step.
(16) 3-Oxodecanoyl-CoA <=> Octanoyl-CoA + Acetyl-CoA. Octanoyl-CoA + Acetyl-CoA <=> CoA + 3-Oxodecanoyl-CoA (R03778, EC 2.3.1.16). Catalysed by acetyl-CoA acyltransferase: L21SP2_2376.
(17) Octanoyl-CoA => trans-Oct-2-enoyl-CoA. Reaction R03777. No gene is listed for this step.
(18) trans-Oct-2-enoyl-CoA <=> (S)-3-Hydroxyoctanoyl-CoA. (S)-3-Hydroxyoctanoyl-CoA <=> trans-Oct-2-enoyl-CoA + H2O (R04746, EC 4.2.1.17). Catalysed by 3-hydroxyacyl-CoA dehydrogenase / enoyl-CoA hydratase / 3-hydroxybutyryl-CoA epimerase: L21SP2_2377.
(19) (S)-3-Hydroxyoctanoyl-CoA <=> 3-Oxooctanoyl-CoA. (S)-3-Hydroxyoctanoyl-CoA + NAD+ <=> 3-Oxooctanoyl-CoA + NADH + H+ (R04745, EC 1.1.1.35). Catalysed by 3-hydroxyacyl-CoA dehydrogenase / enoyl-CoA hydratase / 3-hydroxybutyryl-CoA epimerase: L21SP2_2377.
(20) 3-Oxooctanoyl-CoA <=> Hexanoyl-CoA + Acetyl-CoA. Hexanoyl-CoA + Acetyl-CoA <=> CoA + 3-Oxooctanoyl-CoA (R04747, EC 2.3.1.16). Catalysed by acetyl-CoA acyltransferase: L21SP2_2376.
(21) Hexanoyl-CoA => trans-Hex-2-enoyl-CoA. Reaction R04751. No gene is listed for this step.
(22) trans-Hex-2-enoyl-CoA <=> (S)-Hydroxyhexanoyl-CoA. (S)-Hydroxyhexanoyl-CoA <=> trans-Hex-2-enoyl-CoA + H2O (R04749, EC 4.2.1.17). Catalysed by 3-hydroxyacyl-CoA dehydrogenase / enoyl-CoA hydratase / 3-hydroxybutyryl-CoA epimerase: L21SP2_2377.
(23) (S)-Hydroxyhexanoyl-CoA <=> 3-Oxohexanoyl-CoA. (S)-Hydroxyhexanoyl-CoA + NAD+ <=> 3-Oxohexanoyl-CoA + NADH + H+ (R04748, EC 1.1.1.35). Catalysed by 3-hydroxyacyl-CoA dehydrogenase / enoyl-CoA hydratase / 3-hydroxybutyryl-CoA epimerase: L21SP2_2377.
(24) 3-Oxohexanoyl-CoA <=> Butanoyl-CoA + Acetyl-CoA. Acetyl-CoA + Butanoyl-CoA <=> CoA + 3-Oxohexanoyl-CoA (R01177, EC 2.3.1.16, 2.3.1.9). Catalysed by acetyl-CoA C-acetyltransferase: L21SP2_1976, L21SP2_3014; acetyl-CoA acyltransferase: L21SP2_2376.
(25) Butanoyl-CoA => Crotonoyl-CoA. Reaction R01175. No gene is listed for this step.
(26) Crotonoyl-CoA <=> (S)-3-Hydroxybutanoyl-CoA. (S)-3-Hydroxybutanoyl-CoA <=> Crotonoyl-CoA + H2O (R03026, EC 4.2.1.17). Catalysed by 3-hydroxyacyl-CoA dehydrogenase / enoyl-CoA hydratase / 3-hydroxybutyryl-CoA epimerase: L21SP2_2377.
(27) (S)-3-Hydroxybutanoyl-CoA <=> Acetoacetyl-CoA. (S)-3-Hydroxybutanoyl-CoA + NAD+ <=> Acetoacetyl-CoA + NADH + H+ (R01975, EC 1.1.1.35). Catalysed by 3-hydroxyacyl-CoA dehydrogenase / enoyl-CoA hydratase / 3-hydroxybutyryl-CoA epimerase: L21SP2_2377.
(28) Acetoacetyl-CoA <=> Acetyl-CoA. 2 Acetyl-CoA <=> CoA + Acetoacetyl-CoA (R00238, EC 2.3.1.16, 2.3.1.9). Catalysed by acetyl-CoA C-acetyltransferase: L21SP2_1976, L21SP2_3014; acetyl-CoA acyltransferase: L21SP2_2376.

Further reactions
- Hexadecanoic acid <=> Palmitoyl-CoA. ATP + Hexadecanoic acid + CoA <=> AMP + Palmitoyl-CoA + Diphosphate (R01280, EC 6.2.1.3). Catalysed by long-chain-fatty-acid---CoA ligase: L21SP2_3345, L21SP2_2790, L21SP2_2332, L21SP2_2375, L21SP2_2469, L21SP2_3031.
- (S)-3-Hydroxybutanoyl-CoA <=> (R)-3-Hydroxybutanoyl-CoA (R03276, EC 5.1.2.3). Catalysed by 3-hydroxyacyl-CoA dehydrogenase / enoyl-CoA hydratase / 3-hydroxybutyryl-CoA epimerase: L21SP2_2377.
- Primary alcohol <=> Aldehyde. Primary alcohol + NAD+ <=> Aldehyde + NADH + H+ (R00623, EC 1.1.1.1). Catalysed by acetaldehyde dehydrogenase / alcohol dehydrogenase: L21SP2_0541.
- Aldehyde <=> Fatty acid. Aldehyde + NAD+ + H2O <=> Fatty acid + NADH + H+ (R00631, EC 1.2.1.3). Catalysed by aldehyde dehydrogenase (NAD+): L21SP2_3032.
- Fatty acid => omega-Hydroxy fatty acid. Fatty acid + Oxygen + 2 Reduced rubredoxin + 2 H+ <=> omega-Hydroxy fatty acid + 2 Oxidized rubredoxin + H2O (R01347, EC 1.14.15.3). Catalysed by alkane 1-monooxygenase: L21SP2_3309.
- Reduced rubredoxin + Alkane => Primary alcohol + Oxidized rubredoxin. Alkane + 2 Reduced rubredoxin + Oxygen + 2 H+ <=> 2 Oxidized rubredoxin + Primary alcohol + H2O (R02281, EC 1.14.15.3). Catalysed by alkane 1-monooxygenase: L21SP2_3309.

Modules complete in this genome
- beta-Oxidation, acyl-CoA synthesis (M00086)
